Organism: Shewanella psychrophila. Proteins placed by automatic annotation (unreviewed entries).

Sub-pathway: acetyl-CoA from acetate
Step 1 of 2: acetate kinase (EC 2.7.2.1). Genes: ackA (Sps_03567, A0A1S6HT59)
  acetate + ATP = acetyl phosphate + ADP [RHEA:11352]
Step 2 of 2: phosphate acetyltransferase (EC 2.3.1.8). Genes: Sps_03568 (A0A1S6HT51)
  acetyl-CoA + phosphate = acetyl phosphate + CoA [RHEA:19521]

Pathway: acetyl-CoA biosynthesis (metabolic intermediate biosynthesis) in Shewanella psychrophila.
